Circadian rhythm - plant - Panicum virgatum (switchgrass)
KEGG pathway pvir04712
Organism: Panicum virgatum (switchgrass) (Eukaryotes > Plants > Monocots > Grass family)
The steps and any description are KEGG's general ones. This genome's genes are matched to them by orthology.
Class: Organismal Systems > Environmental adaptation

Interactions and regulation (reference wiring, genes placed by orthology):
  Key: -> activation, -| inhibition, => induced expression, =| repressed expression, --- binding, -+- dissociation, ..> indirect effect, -/- lost interaction, ... state change.
  120692606 [PHYB] ... 120692606 [PHYB]
  the complex of 120692606 [PHYB] + 120672004 [PIF3] => 120678780 [LHY]
  120678780 [LHY] =| 120656470 [TOC1]; 120650677 [TCP21]
  120656470 [TOC1] -| 120650677 [TCP21]
  120656470 [TOC1] =| 120705786 [GI]
  120672004 [PIF3] --- 120692606 [PHYB]
  120652757 [PRR7]/120690207 [PRR7] =| 120678780 [LHY]
  120656167 [CRY1]/120683212 [CRY1]/120703360 [CRY2] -| 120643355 [RFWD2]/120657319 [RFWD2]/120697318 [RFWD2]; the complex of 120643355 [RFWD2]/120657319 [RFWD2]/120697318 [RFWD2] + 120697794 [SPA1_2]
  the complex of 120643355 [RFWD2]/120657319 [RFWD2]/120697318 [RFWD2] + 120697794 [SPA1_2] -| 120682405 [HY5] (ubiquitination)
  120643355 [RFWD2]/120657319 [RFWD2]/120697318 [RFWD2] -| 120705786 [GI] (ubiquitination)
  120705786 [GI] -> the complex of 120685302 [FKF1] + 120705786 [GI]; 120705786 [GI]
  120705786 [GI] -| 120656470 [TOC1] (ubiquitination)

Genes:
  120644569: chalcone synthase C2-like [K00660; EC 2.3.1.74]
  120682828: chalcone synthase C2-like [K00660; EC 2.3.1.74]
  120685353: chalcone synthase C2 [K00660; EC 2.3.1.74]
  120649666: casein kinase II subunit alpha-like [K03097; EC 2.7.11.1]
  120649677: casein kinase II subunit alpha-2 [K03097; EC 2.7.11.1]
  120659220: casein kinase II subunit alpha [K03097; EC 2.7.11.1]
  120660182: casein kinase II subunit alpha [K03097; EC 2.7.11.1]
  120685895: casein kinase II subunit alpha-like isoform X1 [K03097; EC 2.7.11.1]
  120690005: casein kinase II subunit alpha-2-like [K03097; EC 2.7.11.1]
  120690015: casein kinase II subunit alpha-2-like [K03097; EC 2.7.11.1]
  120651631: putative casein kinase II subunit beta-4 [K03115]
  120661410: putative casein kinase II subunit beta-4 isoform X1 [K03115]
  120688145: putative casein kinase II subunit beta-4 [K03115]
  120688679: putative casein kinase II subunit beta-4 isoform X1 [K03115]
  120643355: E3 ubiquitin-protein ligase COP1-like [K10143; EC 2.3.2.27]
  120657319: E3 ubiquitin-protein ligase COP1-like isoform X1 [K10143; EC 2.3.2.27]
  120697318: WD repeat-containing protein RUP2-like [K10143; EC 2.3.2.27]
  120685302: adagio-like protein 3 isoform X1 [K12116]
  120656167: cryptochrome-1-like isoform X1 [K12118]
  120683212: cryptochrome-1-like isoform X1 [K12118]
  120703360: cryptochrome 2 [K12119]
  120692606: phytochrome B [K12121]
  120705786: protein GIGANTEA [K12124]
  120672004: transcription factor PHYTOCHROME INTERACTING FACTOR-LIKE 15-like isoform X1 [K12126]
  120656470: two-component response regulator-like PRR1 [K12127]
  120652757: two-component response regulator-like PRR73 isoform X1 [K12129]
  120690207: two-component response regulator-like PRR73 isoform X1 [K12129]
  120678780: protein LHY-like isoform X1 [K12133]
  120650677: transcription factor TCP7-like [K16221]
  120697794: protein SUPPRESSOR OF PHYA-105 1-like [K16240]
  120682405: transcription factor HY5-like [K16241]
